One subsystem of EMBL GEMs Clostridium uliginosum DSM 12992, a genome-scale metabolic model of Clostridium uliginosum DSM 12992: 4 reactions and 4 genes.
The model file names no subsystems; reactions are grouped by the subsystem or pathway that their identifiers have in BiGG, VMH, KEGG or MetaCyc, so a group may be only a fragment of its pathway.

1. R R  butanediol dehydrogenase, EC 1.1.1.4
   Nicotinamide adenine dinucleotide + R R 2 3 Butanediol ⇌ H+ + Nicotinamide adenine dinucleotide - reduced + R Acetoin  (cytosol)
   Genes: WP_090093207.1

2. Butyrate kinase, EC 2.7.2.7
   ATP + Butyrate (n-C4:0) → ADP + Butanoyl phosphate  (cytosol)
   Genes: WP_090090896.1

3. Phosphate butyryltransferase, EC 2.3.1.19
   Butanoyl-CoA + Phosphate ⇌ Coenzyme A + Butanoyl phosphate  (cytosol)
   Genes: WP_090090894.1

4. HCO3 equilibration reaction, EC 4.2.1.1
   CO2 + H2O ⇌ H+ + Bicarbonate  (cytosol)
   Genes: WP_090088024.1 (can also be spontaneous)

Subsystem: Butanoate metabolism